Chorismate biosynthesis in Brucella pseudogrignonensis

Class: Metabolic intermediate biosynthesis. Proteins placed by automatic annotation (unreviewed entries).

Sub-pathway: chorismate from D-erythrose 4-phosphate and phosphoenolpyruvate
Step 2 of 7: 3-dehydroquinate synthase (EC 4.2.3.4). Genes: aroB (CEV34_1379, A0A256GMA6)
  7-phospho-2-dehydro-3-deoxy-D-arabino-heptonate = 3-dehydroquinate + phosphate [RHEA:21968]
Step 3 of 7: 3-dehydroquinate dehydratase (EC 4.2.1.10). Genes: aroQ (CEV34_2899, A0A1A9FJJ4)
  3-dehydroquinate = 3-dehydroshikimate + H2O [RHEA:21096]
Step 4 of 7: shikimate dehydrogenase (NADP(+)) (EC 1.1.1.25). Genes: CEV34_5375 (A0A256G0A6), aroE (CEV34_1425, A0A256GJF2)
  shikimate + NADP(+) = 3-dehydroshikimate + NADPH + H(+) [RHEA:17737]
Step 5 of 7: shikimate kinase (EC 2.7.1.71). Genes: aroK (CEV34_1380, A0A256GM96)
  shikimate + ATP = 3-phosphoshikimate + ADP + H(+) [RHEA:13121]
Step 6 of 7: 3-phosphoshikimate 1-carboxyvinyltransferase (EC 2.5.1.19). Genes: aroA (CEV34_1607, A0A256GKR6)
  3-phosphoshikimate + phosphoenolpyruvate = 5-O-(1-carboxyvinyl)-3-phosphoshikimate + phosphate [RHEA:21256]
Step 7 of 7: chorismate synthase (EC 4.2.3.5). Genes: aroC (CEV34_2046, A0A256GJT1)
  5-O-(1-carboxyvinyl)-3-phosphoshikimate = chorismate + phosphate [RHEA:21020]
